Ptpra
Organism: Mus musculus (translated from human by orthology)
Modification: dephosphorylation
Protein name: Receptor-type tyrosine-protein phosphatase alpha

Substrates and sites (the sources may list a subunit or partner of the modifying enzyme):
- Fyn: Tyr528 [HPRD; PMID 8980254, 9535845]; Tyr531 [DEPOD, HPRD; PMID 9535845, 15588985, 8980254]
- Lyn: Tyr397 [SIGNOR; PMID 15537644]
- Ptpra: Tyr790 [DEPOD, HPRD; PMID 7518772]